UTP and CTP dephosphorylation I

Organism: Arabidopsis halleri
Source: AhalleriCyc enzyme list, placed on PMN pathways by enzyme name (computationally predicted pathway/genome database)

Reaction steps:
1. 2 H2O + UTP => 2 H+ + 2 phosphate + UMP (EC 3.6.1.5; RXN-12199)
   no enzyme is linked to this step in the database
2. UMP + H2O => uridine + phosphate (EC 3.1.3.5; RXN-14025)
   no enzyme is linked to this step in the database
3. 2 H2O + CTP => 2 H+ + 2 phosphate + CMP (EC 3.6.1.5; RXN-12200)
   no enzyme is linked to this step in the database
4. CMP + H2O => cytidine + phosphate (EC 3.1.3.91, 3.1.3.5; RXN-14026)
   no enzyme is linked to this step in the database
5. ATP + UTP + L-glutamine + H2O => 2 H+ + ADP + phosphate + CTP + L-glutamate (EC 6.3.4.2; CTPSYN-RXN)
   enzyme: CTP synthetase, encoded by Ah6G42100, Ah7G22070, Ah4G21140, Ah1G35670, Ah3G14120

Genes (5): Ah6G42100, Ah7G22070, Ah4G21140, Ah1G35670, Ah3G14120

Identifier: PWY-7185
Synonyms: pyrimidine nucleotides dephosphorylation
Pathway class: UTP and CTP Dephosphorylation
Linked pathways: UTP -> superpathway of pyrimidine ribonucleotides de novo biosynthesis
Evidence in the reference record: computational

Summary (from the reference record of this pathway):
General Background The de novo pathway of pyrimidine nucleotide synthesis produces only the uridine ribonucleotide UMP. All other ribo- and deoxyribonucleotides have to be derived from that nucleotide. Neither UMP nor UDP can be directly converted to CMP or CDP, respectively. The only uridine-based nucleotide that can be converted to a cytidine-based nucleotide is the triphosphate form UTP. Thus the conversion of uridine-based nucleotides to cytidine-based nucleotides involves the phosphorylation of the de novo-synthesized UMP to UTP and its conversion to CTP (see UTP and CTP de novo biosynthesis). Since the mono- and diphosphate forms are essential for protein and lipid glycosylation reactions (for example, in compounds such as CDP-glycerol and CMP-3-deoxy-β-D-manno-octulosonate), nucleotide triphosphates need to be dephosphorylated to the mono- and diphosphate forms. There are many enzymes that catalyze phosphorylation, dephosphorylation, and amination of pyrimidine nucleotides, and these enzymes are often restricted to specific taxonomic groups. Thus, several pathway variants exist in MetaCyc to describe these transformations. About This Pathway This pathway is predicted to occur only in eukaryotes and thermophilic bacteria and archaea, since one of its key enzymes, EC 3.6.1.15, nucleoside-triphosphatase, is not present in mesophilic bacteria (note that in this pathway display, the reactions of this enzyme are actually labeled as [EC 3.6.1.5]). This enzyme removes the terminal phosphate group from nucleoside triphosphates, generating the corresponding diphophates. Even though the enzymes EC 6.3.4.2, CTP synthase (glutamine hydrolysing), CTP synthase, and EC 3.1.3.5, 5′-nucleotidase, 5′-nucleotidase, have not been studied in plants at this time, they are predicted to function in them [PMID 16669783].
